FAD biosynthesis in Roseicyclus mahoneyensis

Class: Cofactor biosynthesis. Proteins placed by automatic annotation (unreviewed entries).

Sub-pathway: FAD from FMN
Step 1 of 1: FAD synthase (EC 2.7.7.2); riboflavin kinase (EC 2.7.1.26). Genes: C7455_10749 (A0A316GFN7)
  FMN + ATP + H(+) = FAD + diphosphate [RHEA:17237]
  riboflavin + ATP = FMN + ADP + H(+) [RHEA:14357]
